Organism: Streptomyces gilvosporeus. Proteins placed by automatic annotation (unreviewed entries).

Sub-pathway: (S)-dihydroorotate from bicarbonate
Step 1 of 3: carbamoyl-phosphate synthase (glutamine-hydrolyzing) (EC 6.3.5.5); glutaminase (EC 3.5.1.2). Genes: carA (B1H19_09385, A0A1V0TN49)
  hydrogencarbonate + L-glutamine + 2 ATP + H2O = carbamoyl phosphate + L-glutamate + 2 ADP + phosphate + 2 H(+) [RHEA:18633]
  L-glutamine + H2O = L-glutamate + NH4(+) [RHEA:15889]
Step 1 of 3: carbamoyl-phosphate synthase (glutamine-hydrolyzing) (EC 6.3.5.5); carbamoyl-phosphate synthase (ammonia) (EC 6.3.4.16). Genes: carB (B1H19_09380, A0A1V0TN71)
  hydrogencarbonate + L-glutamine + 2 ATP + H2O = carbamoyl phosphate + L-glutamate + 2 ADP + phosphate + 2 H(+) [RHEA:18633]
  hydrogencarbonate + NH4(+) + 2 ATP = carbamoyl phosphate + 2 ADP + phosphate + 2 H(+) [RHEA:18029]
Step 2 of 3: aspartate carbamoyltransferase (EC 2.1.3.2). Genes: pyrB (B1H19_09400, A0A1V0TNL8)
  carbamoyl phosphate + L-aspartate = N-carbamoyl-L-aspartate + phosphate + H(+) [RHEA:20013]
Step 3 of 3: dihydroorotase (EC 3.5.2.3). Genes: pyrC (B1H19_09395, A0A1V0TN73)
  (S)-dihydroorotate + H2O = N-carbamoyl-L-aspartate + H(+) [RHEA:24296]

Sub-pathway: orotate from (S)-dihydroorotate (quinone route)
Step 1 of 1: dihydroorotate dehydrogenase (quinone) (EC 1.3.5.2). Genes: pyrD (B1H19_09375, A0A1V0TN98)
  (S)-dihydroorotate + a quinone = orotate + a quinol [RHEA:30187]

Sub-pathway: UMP from orotate
Step 1 of 2: orotate phosphoribosyltransferase (EC 2.4.2.10). Genes: pyrE (B1H19_20205, A0A1V0U316), pyrE (B1H19_30960, A0A1V0U4D7)
  orotidine 5'-phosphate + diphosphate = orotate + 5-phospho-alpha-D-ribose 1-diphosphate [RHEA:10380]
Step 2 of 2: orotidine-5'-phosphate decarboxylase (EC 4.1.1.23). Genes: pyrF (B1H19_09370, A0A1V0U2B5)
  orotidine 5'-phosphate + H(+) = UMP + CO2 [RHEA:11596]

Pathway: UMP biosynthesis via de novo pathway (pyrimidine metabolism) in Streptomyces gilvosporeus.
